Organism: Rattus norvegicus (translated from human by orthology)
Evidence: text mining, prediction, high-throughput screens or automatic expansion of pathway diagrams; not curated as such by hand

Text-mined or predicted regulation:
- Transcription factors without a cited paper, each regulates transcription of [this gene product]: A0A8I5ZMQ8, Ets1, Fos, Foxa1, Hnf4a [PAZAR, DoRothEA confidence D]

Target: Exoc1
Identifier: A0A0G2K2V5